Thiamine metabolism - Bacillus mycoides WSBC 10204
KEGG pathway bww00730
Organism: Bacillus mycoides WSBC 10204 (Prokaryotes > Bacteria > Bacilli > Bacillus)
Derived from the reference map by orthology, which does not show that the pathway is active here.
Class: Metabolism > Metabolism of cofactors and vitamins

## Thiamine salvage pathway, HMP/HET => TMP (module M00899, complete in this genome)
(1) 5-(2-Hydroxyethyl)-4-methylthiazole => 4-Methyl-5-(2-phosphooxyethyl)thiazole. ATP + 5-(2-Hydroxyethyl)-4-methylthiazole <=> ADP + 4-Methyl-5-(2-phosphooxyethyl)thiazole (R04448, EC 2.7.1.50). Catalysed by hydroxyethylthiazole kinase: thiM (bwei_5201).
(2) New starting compound: 4-Amino-5-hydroxymethyl-2-methylpyrimidine => 4-Amino-2-methyl-5-(phosphooxymethyl)pyrimidine. ATP + 4-Amino-5-hydroxymethyl-2-methylpyrimidine <=> ADP + 4-Amino-2-methyl-5-(phosphooxymethyl)pyrimidine (R03471, EC 2.7.1.49). Catalysed by hydroxymethylpyrimidine/phosphomethylpyrimidine kinase: thiD (bwei_4255).
(3) 4-Amino-2-methyl-5-(phosphooxymethyl)pyrimidine => 4-Amino-5-hydroxymethyl-2-methylpyrimidine diphosphate. ATP + 4-Amino-2-methyl-5-(phosphooxymethyl)pyrimidine <=> ADP + 4-Amino-5-hydroxymethyl-2-methylpyrimidine diphosphate (R04509, EC 2.7.4.7). Catalysed by hydroxymethylpyrimidine/phosphomethylpyrimidine kinase: thiD.
(4) 4-Amino-5-hydroxymethyl-2-methylpyrimidine diphosphate + 4-Methyl-5-(2-phosphooxyethyl)thiazole => Thiamin monophosphate. 4-Amino-5-hydroxymethyl-2-methylpyrimidine diphosphate + 4-Methyl-5-(2-phosphooxyethyl)thiazole <=> Diphosphate + Thiamin monophosphate (R03223, EC 2.5.1.3). Catalysed by thiamine-phosphate pyrophosphorylase: thiE (bwei_5202).

## Thiamine biosynthesis, prokaryotes, AIR (+ DXP/glycine) => TMP/TPP (module M00895, partly present)
(1) Sulfur-carrier protein => Adenylyl-[sulfur-carrier protein]. Sulfur-carrier protein + ATP <=> Adenylyl-[sulfur-carrier protein] + Diphosphate (R07459, EC 2.7.7.73). Catalysed by sulfur carrier protein ThiS adenylyltransferase: thiF (bwei_4256).
(2) Adenylyl-[sulfur-carrier protein] => Thiocarboxy-[sulfur-carrier protein]. [Enzyme]-S-sulfanylcysteine + Adenylyl-[sulfur-carrier protein] + Reduced acceptor <=> AMP + Thiocarboxy-[sulfur-carrier protein] + [Enzyme]-cysteine + Acceptor (R07461, EC 2.8.1.4). Catalysed by tRNA uracil 4-sulfurtransferase: thiI (bwei_0244).
(3) New starting compound: Glycine => Iminoglycine. Glycine + Oxygen <=> Iminoglycine + Hydrogen peroxide (R07463, EC 1.4.3.19). Catalysed by glycine oxidase: thiO (bwei_4259).
(4) 1-Deoxy-D-xylulose 5-phosphate + Iminoglycine + Thiocarboxy-[sulfur-carrier protein] => 2-[(2R,5Z)-2-Carboxy-4-methylthiazol-5(2H)-ylidene]ethyl phosphate. 1-Deoxy-D-xylulose 5-phosphate + Iminoglycine + Thiocarboxy-[sulfur-carrier protein] <=> 2-[(2R,5Z)-2-Carboxy-4-methylthiazol-5(2H)-ylidene]ethyl phosphate + Sulfur-carrier protein + 2 H2O (R10247, EC 2.8.1.10). Catalysed by thiazole synthase: thiG (bwei_4257).
(5) 2-[(2R,5Z)-2-Carboxy-4-methylthiazol-5(2H)-ylidene]ethyl phosphate <=> 2-(2-Carboxy-4-methylthiazol-5-yl)ethyl phosphate (R09977, EC 5.3.99.10). Catalysed by thiazole tautomerase (transcriptional regulator TenI): tenI (bwei_4260).
(6) New starting compound: Aminoimidazole ribotide => 4-Amino-2-methyl-5-(phosphooxymethyl)pyrimidine. Aminoimidazole ribotide + S-Adenosyl-L-methionine <=> 4-Amino-2-methyl-5-(phosphooxymethyl)pyrimidine + 5'-Deoxyadenosine + L-Methionine + Formate + CO (R03472, EC 4.1.99.17). Catalysed by phosphomethylpyrimidine synthase: thiC (bwei_4564).
(7) 4-Amino-2-methyl-5-(phosphooxymethyl)pyrimidine => 4-Amino-5-hydroxymethyl-2-methylpyrimidine diphosphate. Reaction R04509 (thiD), as in step 3 of module M00899.
(8) 4-Amino-5-hydroxymethyl-2-methylpyrimidine diphosphate + 2-(2-Carboxy-4-methylthiazol-5-yl)ethyl phosphate => Thiamin monophosphate. 4-Amino-5-hydroxymethyl-2-methylpyrimidine diphosphate + 2-(2-Carboxy-4-methylthiazol-5-yl)ethyl phosphate <=> Thiamin monophosphate + Diphosphate + CO2 (R10712, EC 2.5.1.3). Catalysed by thiamine-phosphate pyrophosphorylase: thiE.
(9) Thiamin monophosphate => Thiamin diphosphate. Reaction R00617. No gene is listed for this step.

## Further reactions
Thiamin monophosphate => Thiamine. Thiamin monophosphate + H2O <=> Thiamine + Orthophosphate (R02135, EC 3.1.3.1, 3.1.3.100). Catalysed by alkaline phosphatase: phoB (bwei_0592), bwei_1605; ribosome biogenesis GTPase / thiamine phosphate phosphatase: bwei_1096, rsgA (bwei_3008).
Thiamine => Thiamin diphosphate. ATP + Thiamine <=> AMP + Thiamin diphosphate (R00619, EC 2.7.6.2). Catalysed by thiamine pyrophosphokinase: thiN (bwei_1098).
Thiamin diphosphate => Thiamin monophosphate. Thiamin diphosphate + H2O <=> Thiamin monophosphate + Orthophosphate (R00615, EC 3.6.1.-). Catalysed by ribosome biogenesis GTPase / thiamine phosphate phosphatase: bwei_1096, rsgA.
Thiamin diphosphate => Thiamin triphosphate. Thiamin diphosphate + ADP <=> Thiamin triphosphate + AMP (R11319, EC 2.7.4.3). Catalysed by adenylate kinase: adk (bwei_5635).
Thiamine => 4-Amino-5-hydroxymethyl-2-methylpyrimidine + 5-(2-Hydroxyethyl)-4-methylthiazole. Thiamine + H2O <=> 4-Amino-5-hydroxymethyl-2-methylpyrimidine + 5-(2-Hydroxyethyl)-4-methylthiazole + H+ (R02133, EC 3.5.99.2). Catalysed by thiaminase (transcriptional activator TenA): bwei_2306, tenA (bwei_4264).
N-Formyl-4-amino-5-aminomethyl-2-methylpyrimidine => 4-Amino-5-aminomethyl-2-methylpyrimidine. N-Formyl-4-amino-5-aminomethyl-2-methylpyrimidine + H2O <=> 4-Amino-5-aminomethyl-2-methylpyrimidine + Formate (R11313, EC 3.5.1.-). Catalysed by formylaminopyrimidine deformylase: argE2 (bwei_5256).
4-Amino-5-aminomethyl-2-methylpyrimidine => 4-Amino-5-hydroxymethyl-2-methylpyrimidine. 4-Amino-5-aminomethyl-2-methylpyrimidine + H2O <=> 4-Amino-5-hydroxymethyl-2-methylpyrimidine + Ammonia (R09993, EC 3.5.99.2). Catalysed by thiaminase (transcriptional activator TenA): bwei_2306, tenA.
D-Glyceraldehyde 3-phosphate + Pyruvate => 1-Deoxy-D-xylulose 5-phosphate. Pyruvate + D-Glyceraldehyde 3-phosphate <=> 1-Deoxy-D-xylulose 5-phosphate + CO2 (R05636, EC 2.2.1.7). Catalysed by 1-deoxy-D-xylulose-5-phosphate synthase: dxs (bwei_0760).
[Enzyme]-cysteine + L-Cysteine => [Enzyme]-S-sulfanylcysteine. [Enzyme]-cysteine + L-Cysteine <=> [Enzyme]-S-sulfanylcysteine + L-Alanine (R07460, EC 2.8.1.7). Catalysed by cysteine desulfurase: iscS1 (bwei_0243), icsS1 (bwei_0509), icsS2 (bwei_0542).

## Modules complete in this genome
Thiamine salvage pathway, HMP/HET => TMP (M00899)
